Organism: Mus musculus (translated from human by orthology)

Regulation collected from pathway and interaction resources:
Phosphorylation at Ser100 by Gsk3b [PhosphoSite]

Target: Septin4
Identifier: P28661
Protein name: Septin-4